LPS O-antigen biosynthesis in Aliidiomarina minuta

Class: Bacterial outer membrane biogenesis. Proteins placed by automatic annotation (unreviewed entries).

Member: dTDP-4-dehydrorhamnose reductase (EC 1.1.1.133). Genes: rfbD (CWE09_06130, A0A432W853)
  dTDP-beta-L-rhamnose + NADP(+) = dTDP-4-dehydro-beta-L-rhamnose + NADPH + H(+) [RHEA:21796]
